Peptidoglycan recycling in Hymenobacter metallilatus

Class: Cell wall biogenesis. Proteins placed by automatic annotation (unreviewed entries).

Member: anhydro-N-acetylmuramic acid kinase (EC 2.7.1.170). Genes: anmK (EI290_05870, A0A428JPJ7)
  1,6-anhydro-N-acetyl-beta-muramate + ATP + H2O = N-acetyl-D-muramate 6-phosphate + ADP + H(+) [RHEA:24952]
